Pathway: Toluene degradation - Massilia litorea
KEGG pathway mlir00623
Organism: Massilia litorea (Prokaryotes > Bacteria > Betaproteobacteria > Massilia)
The steps and any description are KEGG's general ones. This genome's genes are matched to them by orthology.
Class: Metabolism > Xenobiotics biodegradation and metabolism

## Reactions
- Toluene => o-Cresol. Toluene + Oxygen + NADH + H+ <=> o-Cresol + NAD+ + H2O (R03560, EC 1.14.13.243). Catalysed by phenol/toluene 2-monooxygenase (NADH) P3/A3: LPB04_16105; phenol/toluene 2-monooxygenase (NADH) P1/A1: LPB04_16115; phenol/toluene 2-monooxygenase (NADH) P2/A2: LPB04_16110; phenol/toluene 2-monooxygenase (NADH) P4/A4: LPB04_16100; phenol/toluene 2-monooxygenase (NADH) P5/A5: LPB04_16095; phenol/toluene 2-monooxygenase (NADH) P0/A0: LPB04_16120.
- o-Cresol => 2,3-Dihydroxytoluene. o-Cresol + Oxygen + NADH + H+ <=> 2,3-Dihydroxytoluene + NAD+ + H2O (R03608, EC 1.14.13.243). Catalysed by phenol/toluene 2-monooxygenase (NADH) P3/A3: LPB04_16105; phenol/toluene 2-monooxygenase (NADH) P1/A1: LPB04_16115; phenol/toluene 2-monooxygenase (NADH) P2/A2: LPB04_16110; phenol/toluene 2-monooxygenase (NADH) P4/A4: LPB04_16100; phenol/toluene 2-monooxygenase (NADH) P5/A5: LPB04_16095; phenol/toluene 2-monooxygenase (NADH) P0/A0: LPB04_16120.
- 4-Cresol => 4-Hydroxybenzaldehyde. 4-Cresol + 4 Oxidized azurin + H2O <=> 4-Hydroxybenzaldehyde + 4 Reduced azurin + 4 H+ (R02675, EC 1.17.9.1). Catalysed by 4-cresol dehydrogenase (hydroxylating) flavoprotein subunit: LPB04_17840.
- 4-Methylcatechol => 3-Methyl-cis,cis-hexadienedioate. 4-Methylcatechol + Oxygen <=> 3-Methyl-cis,cis-hexadienedioate (R05299, EC 1.13.11.1). Catalysed by catechol 1,2-dioxygenase: catA (LPB04_16080), catA (LPB04_18865).
- 3-Methyl-cis,cis-hexadienedioate => 4-Methylmuconolactone. 4-Methylmuconolactone <=> 3-Methyl-cis,cis-hexadienedioate (R05300, EC 5.5.1.1). Catalysed by muconate cycloisomerase: LPB04_16090, LPB04_18875.
- 3-Methyl-cis,cis-hexadienedioate <=> 3-Methylmuconolactone (R09229, EC 5.5.1.1). Catalysed by muconate cycloisomerase: LPB04_16090, LPB04_18875.
- 3-Chloro-2-methyldienelactone => 3-Chloro-2-methylmaleylacetate. 3-Chloro-2-methyldienelactone + H2O <=> 3-Chloro-2-methylmaleylacetate (R09220, EC 3.1.1.45). Catalysed by carboxymethylenebutenolidase: LPB04_01775.
- 2-Chloro-5-methyl-cis-dienelactone => 2-Chloro-5-methylmaleylacetate. 2-Chloro-5-methyl-cis-dienelactone + H2O <=> 2-Chloro-5-methylmaleylacetate (R09222, EC 3.1.1.45). Catalysed by carboxymethylenebutenolidase: LPB04_01775.
- 2,4-Dimethylphenol => 4-Hydroxy-3-methylbenzaldehyde. 2,4-Dimethylphenol + 4 Oxidized azurin + H2O <=> 4-Hydroxy-3-methylbenzaldehyde + 4 Reduced azurin + 4 H+ (R11194, EC 1.17.9.1). Catalysed by 4-cresol dehydrogenase (hydroxylating) flavoprotein subunit: LPB04_17840.
